Myo-inositol biosynthesis in Fusarium sporotrichioides

Class: Polyol metabolism. Proteins placed by automatic annotation (unreviewed entries).

Sub-pathway: myo-inositol from D-glucose 6-phosphate
Step 1 of 2: inositol-3-phosphate synthase (EC 5.5.1.4). Genes: FSPOR_1422 (A0A395SPM9)
  D-glucose 6-phosphate = 1D-myo-inositol 3-phosphate [RHEA:10716]
Step 2 of 2: inositol-phosphate phosphatase (EC 3.1.3.25). Genes: FSPOR_7351 (A0A395RYU4), FSPOR_1004 (A0A395SR53)
  a myo-inositol phosphate + H2O = myo-inositol + phosphate [RHEA:24056]
